Purine biosynthesis in Mongoliitalea daihaiensis X100-76

Genome GCF_021596945.1 (Bacteroidota); 16 of 20 orthologous groups present.

- PurF, Glutamine phosphoribosylpyrophosphate amidotransferase (COG0034; EC 2.4.2.14): IPZ59_RS19845 (WP_236137769.1, 627 aa)
- PurD, Phosphoribosylamine-glycine ligase (COG0151; EC 6.3.4.13): IPZ59_RS17725 (WP_236137381.1, 431 aa)
- PurN, Folate-dependent phosphoribosylglycinamide formyltransferase (COG0299; EC 2.1.2.2): IPZ59_RS10105 (WP_236139726.1, 185 aa)
- PurU, Formyltetrahydrofolate hydrolase (COG0788; EC 3.5.1.10): IPZ59_RS05740 (WP_236138926.1, 284 aa)
- PurL1, Phosphoribosylformylglycinamidine (FGAM) synthase, synthetase domain (COG0046; EC 6.3.5.3): IPZ59_RS17425 (WP_236139827.1, 1227 aa)
- PurL2, Phosphoribosylformylglycinamidine (FGAM) synthase, glutamine amidotransferase domain (COG0047; EC 6.3.5.3): IPZ59_RS17425 (WP_236139827.1, 1227 aa)
- PurM, Phosphoribosylaminoimidazole (AIR) synthetase (COG0150; EC 6.3.3.1): IPZ59_RS07675 (WP_236139284.1, 388 aa)
- PurK, Phosphoribosylaminoimidazole carboxylase (NCAIR synthetase) (COG0026; EC 6.3.4.18): IPZ59_RS04960 (WP_236138776.1, 383 aa)
- PurE, Phosphoribosylcarboxyaminoimidazole (NCAIR) mutase (COG0041; EC 5.4.99.18): IPZ59_RS04965 (WP_236138777.1, 171 aa)
- PurC, Phosphoribosylaminoimidazole-succinocarboxamide (SAICAR) synthase (COG0152; EC 6.3.2.6): IPZ59_RS13925 (WP_236136654.1, 317 aa)
- PurB, Adenylosuccinate lyase (COG0015; EC 4.3.2.2): IPZ59_RS12535 (WP_236136391.1, 448 aa), IPZ59_RS19440 (WP_236137705.1, 383 aa)
- PurH, Phosphoribosylaminoimidazolecarboxamide formyltransferase (AICAR transformylase) (COG0138; EC 2.1.2.3): IPZ59_RS10110 (WP_236139727.1, 508 aa)
- PurA, Adenylosuccinate synthase (COG0104; EC 6.3.4.4): IPZ59_RS10210 (WP_236139745.1, 423 aa)
- GuaB, IMP dehydrogenase/GMP reductase (COG0516; EC 1.1.1.205): IPZ59_RS05290 (WP_236138838.1, 492 aa)
- GuaA1, GMP synthase, glutamine amidotransferase domain (COG0518; EC 6.3.5.2): IPZ59_RS11230 (WP_236136141.1, 275 aa), IPZ59_RS18155 (WP_236137463.1, 509 aa)
- GuaA2, GMP synthase, PP-ATPase domain/subunit (COG0519; EC 6.3.5.2): IPZ59_RS18155 (WP_236137463.1, 509 aa)
Not found in this genome: PurT (COG0027), PurS (COG1828), PurP (COG1759), PurO (COG3363)
